# Cysteine and methionine metabolism - Mycolicibacterium tokaiense
KEGG pathway mty00270
Organism: Mycolicibacterium tokaiense (Prokaryotes > Bacteria > Actinomycetota > Mycolicibacterium)
Projected from a reference pathway through KEGG orthologs, so not all of it need apply to this organism.
Class: Metabolism > Amino acid metabolism

Cysteine and methionine are sulfur-containing amino acids. Cysteine is synthesized from serine through different pathways in different organism groups. In bacteria and plants, cysteine is converted from serine (via acetylserine) by transfer of hydrogen sulfide. In animals, methionine-derived homocysteine is used as sulfur source and its condensation product with serine (cystathionine) is converted to cysteine. Cysteine is metabolized to pyruvate in multiple routes. Methionine is an essential amino acid, which animals cannot synthesize. In bacteria and plants, methionine is synthesized from aspartate. S-Adenosylmethionine (SAM), synthesized from methionine and ATP, is a methyl group donor in many important transfer reactions including DNA methylation for regulation of gene expression. SAM may also be used to regenerate methionine in the methionine salvage pathway.

Methionine degradation (module M00035, complete in this genome):
1) L-Methionine => S-Adenosyl-L-methionine. Orthophosphate + Diphosphate + S-Adenosyl-L-methionine <=> ATP + L-Methionine + H2O (R00177, EC 2.5.1.6). Catalysed by S-adenosylmethionine synthetase: metK (MTOK_43800).
2) S-Adenosyl-L-methionine => S-Adenosyl-L-homocysteine. S-Adenosyl-L-methionine + DNA cytosine <=> S-Adenosyl-L-homocysteine + 5-Methylcytosine in DNA (R04858, EC 2.1.1.37). Catalysed by DNA (cytosine-5)-methyltransferase 1: dcm (MTOK_24820).
3) S-Adenosyl-L-homocysteine => L-Homocysteine. S-Adenosyl-L-homocysteine + H2O <=> Adenosine + L-Homocysteine (R00192, EC 3.13.2.1). Catalysed by adenosylhomocysteinase: ahcY (MTOK_35280).
4) L-Serine + L-Homocysteine => L-Cystathionine. L-Serine + L-Homocysteine <=> L-Cystathionine + H2O (R01290, EC 4.2.1.22). Catalysed by cystathionine beta-synthase: MTOK_05440.

Methionine biosynthesis, aspartate => homoserine => methionine (module M00017, partly present):
1) L-Aspartate => 4-Phospho-L-aspartate. ATP + L-Aspartate <=> ADP + 4-Phospho-L-aspartate (R00480, EC 2.7.2.4). Catalysed by aspartate kinase: ask (MTOK_19720).
2) 4-Phospho-L-aspartate => L-Aspartate 4-semialdehyde. L-Aspartate 4-semialdehyde + Orthophosphate + NADP+ <=> 4-Phospho-L-aspartate + NADPH + H+ (R02291, EC 1.2.1.11). Catalysed by aspartate-semialdehyde dehydrogenase: asd (MTOK_19730).
3) L-Aspartate 4-semialdehyde <=> L-Homoserine. L-Homoserine + NAD+ <=> L-Aspartate 4-semialdehyde + NADH + H+ (R01773, EC 1.1.1.3). Catalysed by homoserine dehydrogenase: hom (MTOK_01430). Alternatively: L-Homoserine + NADP+ <=> L-Aspartate 4-semialdehyde + NADPH + H+ (R01775, EC 1.1.1.3). Catalysed by homoserine dehydrogenase: hom.
4) L-Homoserine <=> O-Succinyl-L-homoserine. Succinyl-CoA + L-Homoserine <=> CoA + O-Succinyl-L-homoserine (R01777, EC 2.3.1.46). Catalysed by homoserine O-acetyltransferase/O-succinyltransferase: metX (MTOK_33980).
5) O-Succinyl-L-homoserine => L-Cystathionine. O-Succinyl-L-homoserine + L-Cysteine <=> L-Cystathionine + Succinate (R03260, EC 2.5.1.48). Catalysed by cystathionine gamma-synthase: MTOK_05410.
6) From the product of step 3: L-Homoserine => O-Phospho-L-homoserine. ATP + L-Homoserine <=> ADP + O-Phospho-L-homoserine (R01771, EC 2.7.1.39). Catalysed by homoserine kinase: thrB (MTOK_01410).
7) O-Phospho-L-homoserine => L-Cystathionine. Reaction R13363. No gene is listed for this step.
8) L-Cystathionine => L-Homocysteine. Reaction R01286. No gene is listed for this step.
9) L-Homocysteine => L-Methionine. 5-Methyltetrahydrofolate + L-Homocysteine <=> Tetrahydrofolate + L-Methionine (R00946, EC 2.1.1.13). Catalysed by 5-methyltetrahydrofolate--homocysteine methyltransferase: MTOK_53940.

Further reactions:
  5'-Methylthioadenosine => S-Methyl-5-thio-D-ribose 1-phosphate. 5'-Methylthioadenosine + Orthophosphate <=> Adenine + S-Methyl-5-thio-D-ribose 1-phosphate (R01402, EC 2.4.2.28). Catalysed by 5'-methylthioadenosine phosphorylase: mtnP (MTOK_29950); purine-nucleoside/S-methyl-5'-thioadenosine phosphorylase / adenosine deaminase: MTOK_54670.
  L-Cystathionine <=> L-Cysteine. L-Cystathionine + H2O <=> L-Cysteine + Ammonia + 2-Oxobutanoate (R01001, EC 4.4.1.1). Catalysed by cystathionine gamma-lyase: MTOK_39620.
  Methanethiol => L-Methionine. O-Acetyl-L-homoserine + Methanethiol <=> L-Methionine + Acetate (R00651, EC 2.5.1.49). Catalysed by O-acetylhomoserine (thiol)-lyase: metC (MTOK_33990).
  L-Homoserine => O-Acetyl-L-homoserine. Acetyl-CoA + L-Homoserine <=> CoA + O-Acetyl-L-homoserine (R01776, EC 2.3.1.31). Catalysed by homoserine O-acetyltransferase/O-succinyltransferase: metX.
  O-Acetyl-L-homoserine => L-Homocysteine. O-Acetyl-L-homoserine + Hydrogen sulfide <=> L-Homocysteine + Acetate (R01287, EC 2.5.1.49). Catalysed by O-acetylhomoserine (thiol)-lyase: metC.
  O-Acetyl-L-homoserine => L-Homocysteine. O-Acetyl-L-homoserine + Thiosulfate + Thioredoxin + H+ <=> L-Homocysteine + Sulfite + Thioredoxin disulfide + Acetate (R02026). Catalysed by cystathionine gamma-synthase: MTOK_05410; O-acetylhomoserine (thiol)-lyase: metC.
  O-Acetyl-L-homoserine => L-Cystathionine. O-Acetyl-L-homoserine + L-Cysteine <=> L-Cystathionine + Acetate (R03217, EC 2.5.1.48). Catalysed by cystathionine gamma-synthase: MTOK_05410.
  O-Succinyl-L-homoserine => 2-Oxobutanoate. O-Succinyl-L-homoserine + H2O <=> 2-Oxobutanoate + Succinate + Ammonia (R00999, EC 2.5.1.48). Catalysed by cystathionine gamma-synthase: MTOK_05410.
  2-Oxobutanoate <=> (S)-2-Aminobutanoate. (S)-2-Aminobutanoate + 2-Oxoglutarate <=> 2-Oxobutanoate + L-Glutamate (R10991, EC 2.6.1.42). Catalysed by branched-chain amino acid aminotransferase: MTOK_00230, ilvE (MTOK_55260).
  (S)-2-Aminobutanoate => gamma-L-Glutamyl-L-2-aminobutyrate. ATP + L-Glutamate + (S)-2-Aminobutanoate <=> ADP + Orthophosphate + gamma-L-Glutamyl-L-2-aminobutyrate (R10993, EC 6.3.2.2). Catalysed by glutamate---cysteine ligase: egtA (MTOK_19890).
  O-Succinyl-L-homoserine => L-Homocysteine. O-Succinyl-L-homoserine + Hydrogen sulfide <=> L-Homocysteine + Succinate (R01288, EC 2.5.1.48, 2.5.1.-). Catalysed by cystathionine gamma-synthase: MTOK_05410; O-succinylhomoserine sulfhydrylase: metZ (MTOK_07560).
  L-Cysteine <=> Pyruvate. L-Cysteine + H2O <=> Hydrogen sulfide + Pyruvate + Ammonia (R00782, EC 4.4.1.1, 4.4.1.28). Catalysed by cystathionine gamma-lyase: MTOK_39620; L-cysteine desulfidase: MTOK_20610.
  Mercaptopyruvate => Pyruvate. Mercaptopyruvate + Thioredoxin <=> Hydrogen sulfide + Pyruvate + Thioredoxin disulfide (R03105, EC 2.8.1.2). Catalysed by thiosulfate/3-mercaptopyruvate sulfurtransferase: MTOK_17250, MTOK_24460, sseA_1 (MTOK_34960), MTOK_56920, sseA_2 (MTOK_56930).
  L-Cystine => Thiocysteine. L-Cystine + H2O <=> Pyruvate + Ammonia + Thiocysteine (R02408, EC 4.4.1.1). Catalysed by cystathionine gamma-lyase: MTOK_39620.
  L-Serine => Dehydroalanine. L-Serine <=> Dehydroalanine + H2O (R00590, EC 4.3.1.17). Catalysed by L-serine dehydratase: sdaA (MTOK_13940).
  O-Phospho-L-serine <=> 3-Phosphonooxypyruvate. O-Phospho-L-serine + 2-Oxoglutarate <=> 3-Phosphonooxypyruvate + L-Glutamate (R04173, EC 2.6.1.52). Catalysed by phosphoserine aminotransferase: serC (MTOK_26090).
  3-Phosphonooxypyruvate <=> 3-Phospho-D-glycerate. 3-Phospho-D-glycerate + NAD+ <=> 3-Phosphonooxypyruvate + NADH + H+ (R01513, EC 1.1.1.95). Catalysed by D-3-phosphoglycerate dehydrogenase / 2-oxoglutarate reductase: serA_3 (MTOK_39470).
  1-Aminocyclopropane-1-carboxylate => 2-Oxobutanoate. 1-Aminocyclopropane-1-carboxylate + H2O <=> 2-Oxobutanoate + Ammonia (R00997, EC 3.5.99.7). Catalysed by 1-aminocyclopropane-1-carboxylate deaminase: MTOK_18680.
  (2R)-3-Sulfolactate <=> 3-Sulfopyruvate. (2R)-3-Sulfolactate + NAD+ <=> 3-Sulfopyruvate + NADH + H+ (R07136, EC 1.1.1.37). Catalysed by malate dehydrogenase: mdh (MTOK_34900).

Modules complete in this genome:
  Methionine degradation (M00035)
  Cysteine biosynthesis, homocysteine + serine => cysteine (M00338)
